Bostr.7867s0965 targets
Boechera stricta, PlantRegMap

Method: promoter motif matches that lie in conserved elements or pass the FunTFBS conservation filter

Targets with a functional binding site (FunTFBS) (180):
Bostr.20129s0461, Bostr.22252s0274, Bostr.10040s0213, Bostr.20129s0538, Bostr.28625s0292, Bostr.7365s0015, Bostr.6251s0103, Bostr.27895s0168, Bostr.23794s0303, Bostr.29827s0075, Bostr.0556s0367, Bostr.2570s0028, Bostr.10689s0042, Bostr.7128s0044, Bostr.10273s0296, Bostr.30275s0169, Bostr.22252s0302, Bostr.23794s0681, Bostr.10064s0035, Bostr.3148s0124, Bostr.10089s0033, Bostr.22252s0273, Bostr.13671s0071, Bostr.23794s0320, Bostr.11793s0032,
Bostr.27991s0030, Bostr.29044s0055, Bostr.7128s0217, Bostr.10273s0360, Bostr.19424s0955, Bostr.19424s0705, Bostr.10273s0106, Bostr.19046s0078, Bostr.0556s0740, Bostr.25993s0494, Bostr.13671s0368, Bostr.0124s0016, Bostr.19424s0776, Bostr.5022s0036, Bostr.22252s0197, Bostr.26833s0015, Bostr.22252s0164, Bostr.26959s0205, Bostr.7867s1581, Bostr.0568s0397, Bostr.22157s0063, Bostr.12659s0367, Bostr.7128s0457, Bostr.0556s0101, Bostr.25219s0061,
Bostr.12659s0022, Bostr.22252s0109, Bostr.15774s0104, Bostr.17584s0010, Bostr.3288s0052, Bostr.25219s0062, Bostr.7867s0601, Bostr.25993s0229, Bostr.13158s0282, Bostr.25993s0234, Bostr.13129s0343, Bostr.13404s0062, Bostr.10040s0212, Bostr.2983s0125, Bostr.8819s0176, Bostr.30275s0322, Bostr.23794s0116, Bostr.19424s0995, Bostr.22252s0096, Bostr.19424s0200, Bostr.19427s0015, Bostr.4824s0071, Bostr.21942s0016, Bostr.19424s0198, Bostr.1460s0031,
Bostr.19424s1003, Bostr.25219s0276, Bostr.15654s0005, Bostr.25993s0328, Bostr.22252s0095, Bostr.19427s0061, Bostr.25993s0273, Bostr.7128s0648, Bostr.19424s0077, Bostr.6864s0229, Bostr.23794s0237, Bostr.29223s0175, Bostr.24513s0031, Bostr.10273s0152, Bostr.24399s0073, Bostr.25542s0200, Bostr.22252s0359, Bostr.15774s0211, Bostr.28243s0005, Bostr.23794s0239, Bostr.0697s0082, Bostr.7867s0959, Bostr.7365s0054, Bostr.23794s0072, Bostr.13129s0011,
Bostr.30275s0086, Bostr.3288s0039, Bostr.0556s0444, Bostr.19424s0537, Bostr.25993s0547, Bostr.10273s0431, Bostr.3148s0011, Bostr.26833s0088, Bostr.13129s0250, Bostr.20129s0541, Bostr.26833s0974, Bostr.7867s0973, Bostr.23794s0353, Bostr.3640s0016, Bostr.0568s0238, Bostr.7903s0130, Bostr.3288s0053, Bostr.19424s0135, Bostr.0124s0052, Bostr.0556s0252, Bostr.13083s0047, Bostr.23794s0352, Bostr.12659s0366, Bostr.1460s0151, Bostr.30275s0321,
Bostr.25219s0075, Bostr.3148s0043, Bostr.7128s0024, Bostr.27991s0013, Bostr.10040s0233, Bostr.25219s0378, Bostr.12659s0113, Bostr.0124s0181, Bostr.12659s0015, Bostr.25219s0239, Bostr.19424s0957, Bostr.2983s0088, Bostr.5763s0018, Bostr.5325s0072, Bostr.10273s0100, Bostr.18351s0333, Bostr.10040s0308, Bostr.22252s0131, Bostr.25993s0114, Bostr.7867s1193, Bostr.10273s0046, Bostr.27895s0152, Bostr.19424s0120, Bostr.5325s0035, Bostr.7867s1362,
Bostr.13671s0331, Bostr.7867s0418, Bostr.7128s0025, Bostr.29044s0027, Bostr.2570s0123, Bostr.25219s0379, Bostr.7867s0444, Bostr.23794s0206, Bostr.23794s0502, Bostr.26833s0718, Bostr.26675s0415, Bostr.23794s0476, Bostr.0568s0260, Bostr.25463s0247, Bostr.25219s0238, Bostr.23794s0762, Bostr.0597s0103, Bostr.18351s0421, Bostr.25219s0303, Bostr.23794s0855, Bostr.8819s0177, Bostr.13129s0446, Bostr.26527s0185, Bostr.7867s0564, Bostr.26833s0217,
Bostr.26959s0413, Bostr.0568s0335, Bostr.6864s0128, Bostr.10273s0105, Bostr.27991s0100

Targets with a motif in a conserved element (686):
Bostr.0124s0013, Bostr.0124s0014, Bostr.0124s0038, Bostr.0124s0105, Bostr.0124s0139, Bostr.0124s0172, Bostr.0556s0008, Bostr.0556s0074, Bostr.0556s0106, Bostr.0556s0118, Bostr.0556s0119, Bostr.0556s0139, Bostr.0556s0258, Bostr.0556s0331, Bostr.0556s0478, Bostr.0556s0585, Bostr.0556s0705, Bostr.0556s0718, Bostr.0556s0742, Bostr.0568s0017, Bostr.0568s0068, Bostr.0568s0108, Bostr.0568s0139, Bostr.0568s0147, Bostr.0568s0149,
Bostr.0568s0182, Bostr.0568s0183, Bostr.0568s0226, Bostr.0568s0250, Bostr.0568s0254, Bostr.0568s0267, Bostr.0568s0268, Bostr.0568s0333, Bostr.0568s0356, Bostr.0568s0383, Bostr.0568s0451, Bostr.0568s0477, Bostr.0568s0478, Bostr.0568s0496, Bostr.0568s0501, Bostr.0568s0526, Bostr.0568s0531, Bostr.0568s0541, Bostr.0597s0030, Bostr.0597s0043, Bostr.0597s0075, Bostr.0597s0114, Bostr.0597s0122, Bostr.0597s0176, Bostr.0697s0021,
Bostr.0697s0062, Bostr.0899s0002, Bostr.10040s0196, Bostr.10040s0205, Bostr.10040s0241, Bostr.10040s0244, Bostr.10040s0287, Bostr.10040s0299, Bostr.10058s0037, Bostr.10064s0006, Bostr.10064s0046, Bostr.10064s0047, Bostr.10199s0077, Bostr.10199s0109, Bostr.10199s0118, Bostr.10199s0133, Bostr.10273s0023, Bostr.10273s0093, Bostr.10273s0097, Bostr.10273s0224, Bostr.10273s0225, Bostr.10273s0245, Bostr.10273s0285, Bostr.10273s0293, Bostr.10273s0323,
Bostr.10273s0459, Bostr.10273s0462, Bostr.10273s0476, Bostr.10689s0008, Bostr.10689s0119, Bostr.10689s0134, Bostr.11793s0043, Bostr.11793s0127, Bostr.12302s0004, Bostr.12302s0102, Bostr.12302s0104, Bostr.12302s0141, Bostr.12659s0006, Bostr.12659s0010, Bostr.12659s0020, Bostr.12659s0021, Bostr.12659s0093, Bostr.12659s0100, Bostr.12659s0133, Bostr.12659s0219, Bostr.12659s0284, Bostr.12659s0295, Bostr.12659s0385, Bostr.12722s0030, Bostr.13083s0023,
Bostr.13129s0016, Bostr.13129s0041, Bostr.13129s0042, Bostr.13129s0050, Bostr.13129s0055, Bostr.13129s0093, Bostr.13129s0101, Bostr.13129s0102, Bostr.13129s0120, Bostr.13129s0137, Bostr.13129s0148, Bostr.13129s0172, Bostr.13129s0173, Bostr.13129s0255, Bostr.13129s0362, Bostr.13129s0363, Bostr.13129s0396, Bostr.13129s0414, Bostr.13129s0425, Bostr.13129s0448, Bostr.13129s0472, Bostr.13129s0483, Bostr.13129s0490, Bostr.13129s0494, Bostr.13129s0511,
Bostr.13158s0032, Bostr.13158s0064, Bostr.13158s0095, Bostr.13158s0096, Bostr.13158s0103, Bostr.13158s0284, Bostr.13158s0285, Bostr.13158s0297, Bostr.13158s0314, Bostr.13158s0353, Bostr.13158s0354, Bostr.13175s0021, Bostr.13175s0031, Bostr.13208s0005, Bostr.13208s0032, Bostr.13208s0033, Bostr.13208s0034, Bostr.13208s0046, Bostr.13208s0047, Bostr.13404s0004, Bostr.13671s0030, Bostr.13671s0048, Bostr.13671s0050, Bostr.13671s0208, Bostr.13671s0209,
Bostr.13671s0282, Bostr.13671s0291, Bostr.13671s0446, Bostr.14419s0061, Bostr.14419s0062, Bostr.14419s0068, Bostr.14419s0069, Bostr.1460s0029, Bostr.1460s0072, Bostr.1460s0188, Bostr.1460s0189, Bostr.1460s0192, Bostr.1460s0194, Bostr.14881s0003, Bostr.15697s0070, Bostr.15697s0088, Bostr.15697s0117, Bostr.15697s0174, Bostr.15697s0175, Bostr.15697s0199, Bostr.15697s0216, Bostr.15697s0218, Bostr.15697s0227, Bostr.15697s0307, Bostr.15697s0432,
Bostr.15697s0450, Bostr.15697s0455, Bostr.15774s0039, Bostr.15774s0114, Bostr.15774s0166, Bostr.15774s0167, Bostr.15774s0203, Bostr.15774s0223, Bostr.15774s0279, Bostr.15774s0280, Bostr.15774s0331, Bostr.16335s0050, Bostr.16335s0077, Bostr.16335s0078, Bostr.16335s0085, Bostr.18351s0027, Bostr.18351s0074, Bostr.18351s0195, Bostr.18351s0196, Bostr.18351s0233, Bostr.18351s0255, Bostr.18351s0259, Bostr.18351s0260, Bostr.18351s0262, Bostr.18351s0311,
Bostr.18351s0379, Bostr.18473s0007, Bostr.18473s0008, Bostr.18473s0032, Bostr.18473s0046, Bostr.18473s0090, Bostr.18473s0104, Bostr.18473s0195, Bostr.18473s0260, Bostr.18473s0274, Bostr.18473s0319, Bostr.18473s0347, Bostr.18473s0348, Bostr.18473s0362, Bostr.19046s0026, Bostr.19046s0043, Bostr.19046s0044, Bostr.19424s0109, Bostr.19424s0134, Bostr.19424s0255, Bostr.19424s0257, Bostr.19424s0282, Bostr.19424s0361, Bostr.19424s0526, Bostr.19424s0567,
Bostr.19424s0670, Bostr.19424s0713, Bostr.19424s0725, Bostr.19424s0740, Bostr.19424s0788, Bostr.19424s0795, Bostr.19424s0808, Bostr.19424s0820, Bostr.19424s0821, Bostr.19424s0842, Bostr.19424s0851, Bostr.19424s0905, Bostr.19424s0925, Bostr.19424s0990, Bostr.19424s0991, Bostr.19424s1010, Bostr.19424s1011, Bostr.19424s1012, Bostr.19424s1076, Bostr.19424s1077, Bostr.19427s0016, Bostr.19427s0026, Bostr.19427s0051, Bostr.19427s0059, Bostr.20055s0019,
Bostr.20055s0036, Bostr.20055s0040, Bostr.20055s0043, Bostr.20055s0051, Bostr.20055s0075, Bostr.20129s0001, Bostr.20129s0023, Bostr.20129s0024, Bostr.20129s0043, Bostr.20129s0044, Bostr.20129s0051, Bostr.20129s0057, Bostr.20129s0058, Bostr.20129s0095, Bostr.20129s0119, Bostr.20129s0152, Bostr.20129s0160, Bostr.20129s0191, Bostr.20129s0289, Bostr.20129s0295, Bostr.20129s0296, Bostr.20129s0341, Bostr.20129s0350, Bostr.20129s0390, Bostr.20129s0495,
Bostr.20505s0041, Bostr.20505s0105, Bostr.20505s0107, Bostr.20505s0120, Bostr.20903s0008, Bostr.20903s0009, Bostr.20903s0010, Bostr.20903s0062, Bostr.20903s0065, Bostr.20903s0103, Bostr.20903s0106, Bostr.20903s0166, Bostr.20903s0168, Bostr.20910s0009, Bostr.20910s0015, Bostr.2128s0040, Bostr.2128s0056, Bostr.2128s0084, Bostr.2128s0127, Bostr.2128s0169, Bostr.2128s0174, Bostr.21554s0008, Bostr.21942s0014, Bostr.2199s0002, Bostr.2199s0012,
Bostr.2199s0027, Bostr.22157s0008, Bostr.22157s0027, Bostr.22157s0106, Bostr.22252s0075, Bostr.22252s0103, Bostr.22252s0104, Bostr.22252s0107, Bostr.22252s0127, Bostr.22252s0173, Bostr.22252s0189, Bostr.22252s0251, Bostr.22252s0259, Bostr.22252s0321, Bostr.22252s0342, Bostr.22252s0348, Bostr.23794s0024, Bostr.23794s0058, Bostr.23794s0113, Bostr.23794s0157, Bostr.23794s0162, Bostr.23794s0170, Bostr.23794s0241, Bostr.23794s0266, Bostr.23794s0319,
Bostr.23794s0474, Bostr.23794s0531, Bostr.23794s0577, Bostr.23794s0597, Bostr.23794s0598, Bostr.23794s0613, Bostr.23794s0734, Bostr.23794s0761, Bostr.23794s0783, Bostr.23794s0809, Bostr.23794s0856, Bostr.23794s0857, Bostr.2392s0001, Bostr.23997s0007, Bostr.23997s0009, Bostr.24340s0005, Bostr.24399s0014, Bostr.24399s0043, Bostr.24513s0083, Bostr.24513s0101, Bostr.24513s0128, Bostr.24513s0138, Bostr.24513s0174, Bostr.24513s0180, Bostr.24513s0187,
Bostr.24513s0190, Bostr.24513s0217, Bostr.24513s0224, Bostr.24561s0001, Bostr.25219s0040, Bostr.25219s0117, Bostr.25219s0125, Bostr.25219s0223, Bostr.25219s0226, Bostr.25219s0262, Bostr.25219s0383, Bostr.25219s0468, Bostr.25219s0544, Bostr.25219s0545, Bostr.25463s0030, Bostr.25463s0081, Bostr.25463s0156, Bostr.25463s0214, Bostr.25463s0281, Bostr.25463s0353, Bostr.25463s0354, Bostr.25542s0003, Bostr.25542s0005, Bostr.25542s0007, Bostr.25542s0017,
Bostr.25542s0018, Bostr.25542s0047, Bostr.25542s0100, Bostr.25542s0123, Bostr.25542s0160, Bostr.25542s0161, Bostr.25542s0236, Bostr.25570s0009, Bostr.2570s0067, Bostr.2570s0090, Bostr.2570s0095, Bostr.2570s0164, Bostr.2570s0241, Bostr.2570s0268, Bostr.25993s0003, Bostr.25993s0024, Bostr.25993s0059, Bostr.25993s0060, Bostr.25993s0076, Bostr.25993s0095, Bostr.25993s0144, Bostr.25993s0145, Bostr.25993s0147, Bostr.25993s0174, Bostr.25993s0223,
Bostr.25993s0230, Bostr.25993s0243, Bostr.25993s0274, Bostr.25993s0298, Bostr.25993s0506, Bostr.25993s0515, Bostr.26092s0002, Bostr.2618s0006, Bostr.2618s0027, Bostr.2618s0043, Bostr.2618s0044, Bostr.26326s0005, Bostr.26326s0063, Bostr.26527s0108, Bostr.26527s0109, Bostr.26527s0131, Bostr.26527s0192, Bostr.26527s0205, Bostr.26527s0232, Bostr.26527s0239, Bostr.26527s0243, Bostr.26527s0277, Bostr.26527s0278, Bostr.26527s0335, Bostr.26527s0336,
Bostr.26527s0344, Bostr.26527s0356, Bostr.26527s0379, Bostr.26527s0391, Bostr.26527s0437, Bostr.26527s0442, Bostr.26675s0035, Bostr.26675s0195, Bostr.26675s0208, Bostr.26675s0263, Bostr.26675s0315, Bostr.26675s0333, Bostr.26675s0400, Bostr.26675s0436, Bostr.26675s0444, Bostr.26689s0001, Bostr.26833s0005, Bostr.26833s0072, Bostr.26833s0115, Bostr.26833s0141, Bostr.26833s0153, Bostr.26833s0168, Bostr.26833s0247, Bostr.26833s0260, Bostr.26833s0304,
Bostr.26833s0338, Bostr.26833s0353, Bostr.26833s0399, Bostr.26833s0427, Bostr.26833s0428, Bostr.26833s0473, Bostr.26833s0498, Bostr.26833s0526, Bostr.26833s0649, Bostr.26833s0650, Bostr.26833s0664, Bostr.26833s0675, Bostr.26833s0677, Bostr.26833s0697, Bostr.26833s0713, Bostr.26833s0736, Bostr.26833s0737, Bostr.26833s0802, Bostr.26833s0833, Bostr.26833s0853, Bostr.26833s0872, Bostr.26833s0889, Bostr.26959s0005, Bostr.26959s0006, Bostr.26959s0046,
Bostr.26959s0173, Bostr.26959s0318, Bostr.26959s0373, Bostr.27895s0070, Bostr.27991s0003, Bostr.27991s0020, Bostr.27991s0028, Bostr.27991s0078, Bostr.28625s0015, Bostr.28625s0090, Bostr.28625s0091, Bostr.28625s0146, Bostr.28625s0163, Bostr.28625s0178, Bostr.28625s0179, Bostr.28625s0188, Bostr.28625s0190, Bostr.28625s0215, Bostr.28625s0235, Bostr.28625s0295, Bostr.28794s0002, Bostr.2902s0022, Bostr.2902s0062, Bostr.2902s0075, Bostr.2902s0104,
Bostr.2902s0112, Bostr.2902s0122, Bostr.2902s0165, Bostr.2902s0218, Bostr.2902s0237, Bostr.2902s0266, Bostr.2902s0282, Bostr.2902s0299, Bostr.2902s0317, Bostr.2902s0364, Bostr.2902s0372, Bostr.29044s0040, Bostr.29044s0095, Bostr.29223s0041, Bostr.29223s0082, Bostr.29223s0112, Bostr.29223s0115, Bostr.29223s0123, Bostr.29223s0125, Bostr.29223s0136, Bostr.29514s0013, Bostr.29827s0049, Bostr.29827s0055, Bostr.29827s0064, Bostr.29827s0253,
Bostr.29827s0274, Bostr.2983s0049, Bostr.2983s0110, Bostr.2983s0170, Bostr.2983s0205, Bostr.2983s0211, Bostr.30275s0007, Bostr.30275s0022, Bostr.30275s0102, Bostr.30275s0127, Bostr.30275s0144, Bostr.30275s0162, Bostr.30275s0185, Bostr.30275s0195, Bostr.30275s0240, Bostr.30275s0262, Bostr.30275s0440, Bostr.30275s0490, Bostr.3148s0035, Bostr.3148s0042, Bostr.3148s0086, Bostr.3148s0125, Bostr.3148s0166, Bostr.3279s0022, Bostr.3288s0034,
Bostr.3288s0082, Bostr.3288s0094, Bostr.3288s0143, Bostr.3359s0030, Bostr.3359s0044, Bostr.3359s0078, Bostr.3359s0090, Bostr.3359s0133, Bostr.3359s0134, Bostr.3359s0135, Bostr.3359s0177, Bostr.3640s0055, Bostr.3640s0067, Bostr.3640s0166, Bostr.3751s0003, Bostr.3877s0009, Bostr.4824s0062, Bostr.4824s0069, Bostr.5022s0010, Bostr.5022s0107, Bostr.5022s0108, Bostr.5022s0151, Bostr.5325s0111, Bostr.5325s0145, Bostr.5763s0067,
Bostr.5763s0085, Bostr.6251s0051, Bostr.6251s0075, Bostr.6251s0111, Bostr.6251s0130, Bostr.6758s0034, Bostr.6758s0075, Bostr.6758s0084, Bostr.6864s0006, Bostr.6864s0031, Bostr.6864s0036, Bostr.6864s0045, Bostr.6864s0047, Bostr.6864s0048, Bostr.6864s0173, Bostr.6864s0184, Bostr.6864s0232, Bostr.6864s0267, Bostr.6864s0276, Bostr.6864s0292, Bostr.7128s0021, Bostr.7128s0130, Bostr.7128s0184, Bostr.7128s0240, Bostr.7128s0252,
Bostr.7128s0258, Bostr.7128s0270, Bostr.7128s0334, Bostr.7128s0346, Bostr.7128s0385, Bostr.7128s0413, Bostr.7128s0463, Bostr.7128s0477, Bostr.7128s0499, Bostr.7128s0552, Bostr.7128s0593, Bostr.7128s0633, Bostr.7128s0634, Bostr.7128s0635, Bostr.7200s0029, Bostr.7200s0095, Bostr.7200s0191, Bostr.7305s0021, Bostr.7305s0069, Bostr.7365s0055, Bostr.7365s0057, Bostr.7365s0072, Bostr.7867s0037, Bostr.7867s0040, Bostr.7867s0232,
Bostr.7867s0290, Bostr.7867s0326, Bostr.7867s0337, Bostr.7867s0478, Bostr.7867s0512, Bostr.7867s0513, Bostr.7867s0608, Bostr.7867s0619, Bostr.7867s0636, Bostr.7867s0650, Bostr.7867s0654, Bostr.7867s0661, Bostr.7867s0720, Bostr.7867s0732, Bostr.7867s0763, Bostr.7867s0794, Bostr.7867s0799, Bostr.7867s0800, Bostr.7867s0830, Bostr.7867s0834, Bostr.7867s0844, Bostr.7867s0859, Bostr.7867s0926, Bostr.7867s0927, Bostr.7867s0975,
Bostr.7867s0976, Bostr.7867s1084, Bostr.7867s1095, Bostr.7867s1112, Bostr.7867s1157, Bostr.7867s1174, Bostr.7867s1225, Bostr.7867s1237, Bostr.7867s1251, Bostr.7867s1261, Bostr.7867s1272, Bostr.7867s1283, Bostr.7867s1293, Bostr.7867s1294, Bostr.7867s1317, Bostr.7867s1399, Bostr.7867s1421, Bostr.7867s1466, Bostr.7867s1495, Bostr.7867s1509, Bostr.7867s1597, Bostr.7903s0005, Bostr.7903s0009, Bostr.7903s0043, Bostr.7903s0080,
Bostr.7903s0098, Bostr.7903s0109, Bostr.7903s0117, Bostr.7921s0001, Bostr.8705s0001, Bostr.9345s0010, Bostr.9345s0046, Bostr.9345s0049, Bostr.9345s0057, Bostr.9638s0049, Bostr.9741s0011
